# Glutathione metabolism - Pantoea alhagi
KEGG pathway palh00480
Organism: Pantoea alhagi (Prokaryotes > Bacteria > Enterobacteria > Pantoea)
Projected from a reference pathway through KEGG orthologs, so not all of it need apply to this organism.
Class: Metabolism > Metabolism of other amino acids

Glutathione biosynthesis, glutamate => glutathione (module M00118, complete in this genome)
1) L-Glutamate => gamma-L-Glutamyl-L-cysteine. ATP + L-Glutamate + L-Cysteine <=> ADP + Orthophosphate + gamma-L-Glutamyl-L-cysteine (R00894, EC 6.3.2.2). Catalysed by glutamate---cysteine ligase: B1H58_11695.
2) gamma-L-Glutamyl-L-cysteine => Glutathione. ATP + gamma-L-Glutamyl-L-cysteine + Glycine <=> ADP + Orthophosphate + Glutathione (R00497, EC 6.3.2.3). Catalysed by glutathione synthase: B1H58_10930.

Further reactions
- 5-Oxoproline => L-Glutamate. ATP + 5-Oxoproline + 2 H2O <=> ADP + Orthophosphate + L-Glutamate (R00251, EC 3.5.2.9). Catalysed by 5-oxoprolinase (ATP-hydrolysing) subunit A: B1H58_01140; 5-oxoprolinase (ATP-hydrolysing) subunit B: B1H58_01150; 5-oxoprolinase (ATP-hydrolysing) subunit C: B1H58_01145.
- NADPH + Glutathione disulfide => NADP+ + Glutathione. 2 Glutathione + NADP+ <=> Glutathione disulfide + NADPH + H+ (R00115, EC 1.8.1.7). Catalysed by glutathione reductase (NADPH): B1H58_06505.
- Glutathione => Glutathione disulfide. Hydrogen peroxide + 2 Glutathione <=> Glutathione disulfide + 2 H2O (R00274, EC 1.11.1.9). Catalysed by glutathione peroxidase: B1H58_19520, B1H58_18235.
- Glutathione => Cys-Gly + L-Glutamate. Glutathione + H2O <=> Cys-Gly + L-Glutamate (R00494, EC 3.4.19.13). Catalysed by gamma-glutamyltranspeptidase / glutathione hydrolase: B1H58_06155.
- Cys-Gly => Glycine + L-Cysteine. Cys-Gly + H2O <=> L-Cysteine + Glycine (R00899, EC 3.4.11.1, 3.4.11.2, 3.4.11.23, 3.4.13.-). Catalysed by leucyl aminopeptidase: B1H58_04855; aminopeptidase N: B1H58_00090; dipeptidase D: B1H58_02640; PepB aminopeptidase: B1H58_12475.
- Glutathione + L-Amino acid => (5-L-Glutamyl)-L-amino acid + Cys-Gly. Glutathione + L-Amino acid <=> Cys-Gly + (5-L-Glutamyl)-L-amino acid (R01262, EC 2.3.2.2). Catalysed by gamma-glutamyltranspeptidase / glutathione hydrolase: B1H58_06155.
- RX + Glutathione => R-S-Glutathione. RX + Glutathione <=> Halide + R-S-Glutathione (R03522, EC 2.5.1.18). Catalysed by glutathione S-transferase: B1H58_19215, B1H58_06710, B1H58_06770, B1H58_13505, B1H58_13560, B1H58_17995, B1H58_09460.
- R-S-Glutathione => R-S-Cysteinylglycine + L-Glutamate. R-S-Glutathione + H2O <=> R-S-Cysteinylglycine + L-Glutamate (R03916, EC 2.3.2.2). Catalysed by gamma-glutamyltranspeptidase / glutathione hydrolase: B1H58_06155.
- R-S-Cysteinylglycine => S-Substituted L-cysteine + Glycine. R-S-Cysteinylglycine + H2O <=> S-Substituted L-cysteine + Glycine (R04951, EC 3.4.11.1, 3.4.11.2, 3.4.11.23, 3.4.13.-). Catalysed by leucyl aminopeptidase: B1H58_04855; aminopeptidase N: B1H58_00090; dipeptidase D: B1H58_02640; PepB aminopeptidase: B1H58_12475.
- Glutathione <=> Cys-Gly + 5-Oxoproline (R11861, EC 4.3.2.7). Catalysed by glutathione-specific gamma-glutamylcyclotransferase: B1H58_18550.
- Glutathione => Glutathione disulfide. 2 Glutathione + ROOH <=> Glutathione disulfide + H2O + ROH (R12578, EC 1.11.1.27). Catalysed by glutathione-dependent peroxiredoxin: B1H58_08355.
- NADP+ => NADPH. Isocitrate + NADP+ <=> 2-Oxoglutarate + CO2 + NADPH + H+ (R00267, EC 1.1.1.42). Catalysed by isocitrate dehydrogenase: B1H58_19555.
- NADP+ => NADPH. 6-Phospho-D-gluconate + NADP+ <=> D-Ribulose 5-phosphate + CO2 + NADPH + H+ (R01528, EC 1.1.1.44). Catalysed by 6-phosphogluconate dehydrogenase: B1H58_14600.
- NADP+ => NADPH. beta-D-Glucose 6-phosphate + NADP+ <=> D-Glucono-1,5-lactone 6-phosphate + NADPH + H+ (R02736, EC 1.1.1.363, 1.1.1.49). Catalysed by glucose-6-phosphate 1-dehydrogenase: B1H58_16105.
- L-Ornithine => Putrescine. L-Ornithine <=> Putrescine + CO2 (R00670, EC 4.1.1.17). Catalysed by ornithine decarboxylase: B1H58_10815.
- Putrescine => Spermidine. S-Adenosylmethioninamine + Putrescine <=> 5'-Methylthioadenosine + Spermidine (R01920, EC 2.5.1.16). Catalysed by spermidine synthase: B1H58_03270.
- Cadaverine => Aminopropylcadaverine. S-Adenosylmethioninamine + Cadaverine <=> 5'-Methylthioadenosine + Aminopropylcadaverine (R08359, EC 2.5.1.16). Catalysed by spermidine synthase: B1H58_03270.

Modules complete in this genome
- Glutathione biosynthesis, glutamate => glutathione (M00118)
